# Oxidative phosphorylation - Escherichia marmotae
KEGG pathway ema00190
Organism: Escherichia marmotae (Prokaryotes > Bacteria > Enterobacteria > Escherichia)
Genes are placed on KEGG's reference pathway by orthology. The organism may not use every step.
Class: Metabolism > Energy metabolism

## Reactions
* Succinate + Quinone => Fumarate + Hydroquinone. Quinone + Succinate <=> Hydroquinone + Fumarate (R02164, EC 1.3.5.1). Catalysed by succinate dehydrogenase flavoprotein subunit: C1192_09075; succinate dehydrogenase iron-sulfur subunit: sdhB (C1192_09070); succinate dehydrogenase cytochrome b subunit: sdhC (C1192_09085); succinate dehydrogenase membrane anchor subunit: sdhD (C1192_09080); succinate dehydrogenase flavoprotein subunit: C1192_19210; succinate dehydrogenase iron-sulfur subunit: C1192_19215.
* Ubiquinone + NADH + H+ => Ubiquinol + NAD+. Ubiquinone + NADH + H+ + 4 H+ <=> Ubiquinol + NAD+ + 4 H+ (R11945, EC 7.1.1.2). Catalysed by NADH-quinone oxidoreductase subunit A: nuoA (C1192_00460); NADH-quinone oxidoreductase subunit E: C1192_00475; NADH-quinone oxidoreductase subunit F: C1192_00480; NADH-quinone oxidoreductase subunit G: C1192_00485; NADH-quinone oxidoreductase subunit H: C1192_00490; NADH-quinone oxidoreductase subunit I: C1192_00495; NADH-quinone oxidoreductase subunit J: C1192_00500; NADH-quinone oxidoreductase subunit K: C1192_00505; NADH-quinone oxidoreductase subunit L: C1192_00510; NADH-quinone oxidoreductase subunit M: C1192_00515; NADH-quinone oxidoreductase subunit N: C1192_00520; NADH-quinone oxidoreductase subunit C/D: C1192_00470.

## Other genes on the map
* C1192_00465: NADH-quinone oxidoreductase subunit
* C1192_06690: NAD(P)/FAD-dependent oxidoreductase [K03885; EC 1.6.5.9]
* C1192_19220: fumarate reductase subunit

## Modules complete in this genome
* Cytochrome bd ubiquinol oxidase (M00153)
* NADH:quinone oxidoreductase, prokaryotes (M00144)
* Succinate dehydrogenase, prokaryotes (M00149)
* Cytochrome o ubiquinol oxidase (M00417)
* F-type ATPase, prokaryotes and chloroplasts (M00157)
